One subsystem of phaeogem Schizocladia ischiensis, a genome-scale metabolic model of Schizocladia ischiensis: 5 reactions and 15 genes.

1. (R)-Mevalonate:NADP+ oxidoreductase (CoA acylating)
   2 NADP+ + CoA + (R)-mevalonate <-> 2 H+ + 2 NADPH + (S)-3-hydroxy-3-methylglutaryl-CoA  (cytosol)
   Genes: S_ischiensis_contig7_18131_1

2. (S)-3-Hydroxy-3-methylglutaryl-CoA acetoacetyl-CoA-lyase
   acetoacetyl-CoA + H2O + acetyl-CoA <-> H+ + CoA + (S)-3-hydroxy-3-methylglutaryl-CoA  (cytosol)
   Genes: (S_ischiensis_contig2_5723_1) or (S_ischiensis_contig24_7548_1) or (S_ischiensis_contig5_14427_1) or (S_ischiensis_contig9_20695_1) or (S_ischiensis_contig24_7548_1 and S_ischiensis_contig5_14427_1) or (S_ischiensis_contig2_5721_1)

3. Acetyl-CoA:acetyl-CoA C-acetyltransferase
   2 acetyl-CoA <-> acetoacetyl-CoA + CoA  (cytosol)
   Genes: (S_ischiensis_contig54_15285_1) or (S_ischiensis_contig54_15215_1) or (S_ischiensis_contig19_4966_1) or (S_ischiensis_contig3_9077_1) or (S_ischiensis_contig23_7149_1) or (S_ischiensis_contig14_3169_1) or (S_ischiensis_contig20_6170_1)

4. ATP:isopentenyl phosphate phosphotransferase
   3-methylbut-3-en-1-yl phosphate + ATP <-> 3-methylbut-3-en-1-yl diphosphate + ADP  (cytosol)
   Genes: predicted_UNPIN0222CG0050_vs_S-ischiensis_contig23

5. Isopentenyl-diphosphate delta3-delta2-isomerase
   3-methylbut-3-en-1-yl diphosphate <-> prenyl diphosphate  (cytosol)
   Genes: S_ischiensis_contig99_21184_1

Subsystem: mevalonate pathway III (archaea)